Organism: Paenibacillus rhizosphaerae. Proteins placed by automatic annotation (unreviewed entries).

Member: ribonucleoside-diphosphate reductase (EC 1.17.4.1). Genes: BK138_23180 (A0A1R1EKI9), BK138_23185 (A0A1R1EKN4), BK138_21480 (A0A1R1ELD2), BK138_21485 (A0A1R1ELE6)
  a 2'-deoxyribonucleoside 5'-diphosphate + [thioredoxin]-disulfide + H2O = a ribonucleoside 5'-diphosphate + [thioredoxin]-dithiol [RHEA:23252]

Pathway: DNA replication (genetic information processing) in Paenibacillus rhizosphaerae.
